A KEGG organism pathway
Organism: Eumetopias jubatus (Steller sea lion) (Eukaryotes > Animals > Mammals > Carnivora)
The steps and any description are KEGG's general ones. This genome's genes are matched to them by orthology.

Interactions and regulation (reference wiring, genes placed by orthology):
- TNFRSF1A activates FADD.
- FADD activates CASP8.
- CASP8 activates CASP7.
- BID group (BID, BCL2L11, PMAIP1, BBC3) inhibits BCL2/BCL2L1.
- BCL2/BCL2L1 inhibits BAX and BAK1.
- DIABLO/114203108 [DIABLO] inhibits BIRC3/XIAP/BIRC5.
- BIRC3/XIAP/BIRC5 inhibits CASP9, CASP7 and CASP3.
- CASP9 activates CASP7 and CASP3.
- HTRA2 inhibits BIRC3/XIAP/BIRC5.
- SEPTIN4 inhibits BIRC3/XIAP/BIRC5.
- CYCS/114224279 [CYC] activates APAF1.
- APAF1 activates CASP9.
- MAPK9/MAPK8/MAPK10 indirectly activates APAF1.
- BIRC7 inhibits CASP7.
- NGFR activates FADD.
- BCL2L1 inhibits BAK1.

Genes:
- APAF1 (114222925): apoptotic protease-activating factor 1 [K02084]
- BAX (114199627): apoptosis regulator BAX isoform X1 [K02159]
- BCL2 (114208840): apoptosis regulator Bcl-2 isoform X1 [K02161]
- CASP3 (114206181): caspase-3 isoform X1 [K02187; EC 3.4.22.56]
- FADD (114220353): FAS-associated death domain protein [K02373]
- BOK (114210845): Bcl-2-related ovarian killer protein [K02561]
- NGFR (114201173): tumor necrosis factor receptor superfamily member 16 [K02583]
- TNFRSF1A (114222480): tumor necrosis factor receptor superfamily member 1A [K03158]
- CASP7 (114223033): caspase-7 isoform X1 [K04397; EC 3.4.22.60]
- CASP8 (114223527): caspase-8 [K04398; EC 3.4.22.61]
- CASP9 (114213333): caspase-9 isoform X1 [K04399; EC 3.4.22.62]
- MAPK9 (114201201): mitogen-activated protein kinase 9 isoform X1 [K04440; EC 2.7.11.24]
- MAPK8 (114205461): mitogen-activated protein kinase 8 isoform X1 [K04440; EC 2.7.11.24]
- MAPK10 (114224898): mitogen-activated protein kinase 10 isoform X1 [K04440; EC 2.7.11.24]
- BCL2L1 (114220677): bcl-2-like protein 1 isoform X1 [K04570]
- XIAP (114223713): E3 ubiquitin-protein ligase XIAP [K04725; EC 2.3.2.27]
- BID (114222484): BH3 interacting domain death agonist [K04726]
- BECN1 (114201395): beclin-1 isoform X1 [K08334]
- BECN2 (114215628): beclin-2 [K08334]
- HTRA2 (114218893): serine protease HTRA2, mitochondrial isoform X1 [K08669; EC 3.4.21.108]
- BIRC5 (114216173): baculoviral IAP repeat-containing protein 5 [K08731]
- CYCS (114221249): cytochrome c [K08738]
- 114224279: cytochrome c [K08738]
- PMAIP1 (114208937): phorbol-12-myristate-13-acetate-induced protein 1 [K10131]
- BBC3 (114197191): Bcl-2-binding component 3 [K10132]
- DIABLO (114203105): diablo homolog, mitochondrial [K10522]
- 114203108: diablo homolog, mitochondrial [K10522]
- BIRC6 (114219707): baculoviral IAP repeat-containing protein 6 isoform X1 [K10586; EC 2.3.2.23]
- BAK1 (114222181): bcl-2 homologous antagonist/killer [K14021]
- BIRC3 (114211382): baculoviral IAP repeat-containing protein 2 isoform X1 [K16060]
- BIRC7 (114199278): baculoviral IAP repeat-containing protein 7 [K16061]
- BCL2L11 (114219632): bcl-2-like protein 11 isoform X1 [K16341]
- SEPTIN4 (114213972): septin-4 isoform X1 [K16943]

The pathway described above: Apoptosis - multiple species - Eumetopias jubatus (Steller sea lion)
KEGG pathway eju04215
Class: Cellular Processes > Cell growth and death

Apoptosis is an evolutionarily conserved process used by multicellular organisms to developmentally regulate cell number or to eliminate cells that are potentially detrimental to the organism. The major players are caspases, caspase inhibitors, members of the Bcl-2 family of pro- and anti-apoptotic proteins and adaptors of the Ced-4/APAF-1 type. Mammals, by comparison with Caenorhabditis and Drosophila, exhibit highly complex extrinsic and intrinsic pathways for apoptosis induction. However, recent analyses of whole genome sequences from cnidarians (e.g. Hydra) suggest that the caspase and Bcl-2 families were already highly complex in cnidarians and that Caenorhabditis and Drosophila lost many of the genes involved in apoptosis.
